Organism: Candidatus Wolfebacteria bacterium GW2011 GWB1 47 1, genome GCA_001029635.1 (Other_Bacteria); 5 of 11 orthologous groups of one pathway present.

- MurA, UDP-N-acetylglucosamine enolpyruvyl transferase (COG0766; EC 2.5.1.7): UX70_C0001G0509 (AKM78230.1, 433 aa)
  phosphoenolpyruvate + UDP-N-acetyl-alpha-D-glucosamine = UDP-N-acetyl-3-O-(1-carboxyvinyl)-alpha-D-glucosamine + phosphate
- MurE, UDP-N-acetylmuramyl tripeptide synthase (COG0769; EC 6.3.2.13): UX70_C0001G0297 (AKM78022.1, 443 aa)
  UDP-N-acetyl-alpha-D-muramoyl-L-alanyl-D-glutamate + meso-2,6-diaminopimelate + ATP = UDP-N-acetyl-alpha-D-muramoyl-L-alanyl-gamma-D-glutamyl-meso-2,6-diaminopimelate + ADP + phosphate + H(+)
- MurF, UDP-N-acetylmuramyl pentapeptide synthase (COG0770; EC 6.3.2.10): UX70_C0001G0938 (AKM78638.1, 436 aa), UX70_C0001G0984 (AKM78681.1, 275 aa)
  UDP-N-acetyl-alpha-D-muramoyl-L-alanyl-gamma-D-glutamyl-L-lysine + D-alanyl-D-alanine + ATP = UDP-N-acetyl-alpha-D-muramoyl-L-alanyl-gamma-D-glutamyl-L-lysyl-D-alanyl-D-alanine + ADP + phosphate + H(+)
- Rfe, UDP-N-acetylmuramyl pentapeptide phosphotransferase/UDP-N-acetylglucosamine-1-phosphate transferase (COG0472; EC 2.7.8.13): UX70_C0001G0494 (AKM78216.1, 359 aa)
  UDP-N-acetyl-alpha-D-muramoyl-L-alanyl-gamma-D-glutamyl-L-lysyl-D-alanyl-D-alanine + di-trans,octa-cis-undecaprenyl phosphate = Mur2Ac(oyl-L-Ala-gamma-D-Glu-L-Lys-D-Ala-D-Ala)-di-trans,octa-cis-undecaprenyl diphosphate + UMP
- MurG, UDP-N-acetylglucosamine:LPS N-acetylglucosamine transferase (COG0707; EC 2.4.1.227): UX70_C0001G0670 (AKM78381.1, 391 aa)
  Mur2Ac(oyl-L-Ala-gamma-D-Glu-L-Lys-D-Ala-D-Ala)-di-trans,octa-cis-undecaprenyl diphosphate + UDP-N-acetyl-alpha-D-glucosamine = beta-D-GlcNAc-(1->4)-Mur2Ac(oyl-L-Ala-gamma-D-Glu-L-Lys-D-Ala-D-Ala)-di-trans,octa-cis-undecaprenyl diphosphate + UDP + H(+)
Not found in this genome: MurB (COG0812), MurC (COG0773), MurD (COG0771), MurI (COG0796), DdlA (COG1181), Alr (COG0787)

Pathway or system: Mureine biosynthesis.
